# Cell cycle organisation > organelle division > plastid division > FtsZ ring placement

Organism: Magnolia biondii
Source: MapMan bin assignment (PLAZA 5.0)

Cell cycle organisation > organelle division > plastid division > FtsZ ring placement > assembly factor (MinD) (1):
- MBI11_g04748_MAGBIO

Cell cycle organisation > organelle division > plastid division > FtsZ ring placement > MinD-interacting factor (MCD1) (1):
MBI05_g08201_MAGBIO

Cell cycle organisation > organelle division > plastid division > FtsZ ring placement > assembly factor (MinE) (1):
- MBI19_g03106_MAGBIO

Cell cycle organisation > organelle division > plastid division > FtsZ ring placement > assembly regulator (PARC6) (1):
- MBI06_g32742_MAGBIO

Identifier: 13.6.1.2
Parent bin: Cell cycle organisation > organelle division > plastid division
Child terms with annotated genes: Cell cycle organisation > organelle division > plastid division > FtsZ ring placement > assembly factor (MinD) (1); Cell cycle organisation > organelle division > plastid division > FtsZ ring placement > MinD-interacting factor (MCD1) (1); Cell cycle organisation > organelle division > plastid division > FtsZ ring placement > assembly factor (MinE) (1); Cell cycle organisation > organelle division > plastid division > FtsZ ring placement > assembly regulator (PARC6) (1)
